Pathway: Central carbon metabolism in cancer - Rhinolophus ferrumequinum (greater horseshoe bat)
KEGG pathway rfq05230
Organism: Rhinolophus ferrumequinum (greater horseshoe bat) (Eukaryotes > Animals > Mammals > Chiroptera)
The steps and any description are KEGG's general ones. This genome's genes are matched to them by orthology.
Class: Human Diseases > Cancer: overview

Interactions and regulation (reference wiring, genes placed by orthology):
TP53 indirectly activates SCO2.
SIRT6 inhibits MYC and HIF1A.
KIT group (KIT, MET, RET, EGFR, ERBB2, NTRK1, NTRK3, PDGFRA, PDGFRB, FGFR1, FGFR2, FGFR3, FLT3) indirectly activates HRAS group (HRAS, KRAS, NRAS, 117013636 [HRAS]).
HRAS group activates RAF1.
RAF1 activates MAP2K1/MAP2K2 by phosphorylation.
MAP2K1/MAP2K2 activates MAPK1 by phosphorylation.
MAPK1 activates MYC by phosphorylation.
MYC induces expression of GLS/GLS2, SLC1A5, SLC2A2, SLC2A1, HK3 group (HK3, HK2, HKDC1, HK1), PGAM2/PGAM1, PKM and LDHB group (LDHB, 117012103 [LDH], 117020741 [LDH], 117025198 [LDH], 117029673 [LDH], 117030307 [LDH], 117030373 [LDH], 117033104 [LDH], 117034307 [LDH], 117034517 [LDH], 117038106 [LDH]).
TP53 has lost its interaction with SCO2.
TP53 has lost its interaction with G6PD and SLC2A1/SLC2A2.
SIRT6 has lost its interaction with MYC and HIF1A.
HIF1A induces expression of SLC2A1, HK3 group, PGAM2/PGAM1, LDHB group, PKM, PFKP/PFKM/PFKL and PDK1.
EGFR indirectly activates PIK3CD group (PIK3CD, PIK3CA, PIK3CB, PIK3R1, PIK3R3, PIK3R2).
PIK3CD group indirectly activates AKT3/AKT1/AKT2.
AKT3/AKT1/AKT2 indirectly activates MTOR.
MTOR indirectly activates HIF1A and SLC7A5.
ERBB2 indirectly activates PIK3CD group.
MET indirectly activates PIK3CD group.
TP53 has lost its interaction with TIGAR and PTEN.
PDK1 inhibits PDHA2/PDHA1/PDHB.

Genes:
117012103: L-lactate dehydrogenase A chain-like isoform X1 [K00016; EC 1.1.1.27]
117020741: LOW QUALITY PROTEIN: L-lactate dehydrogenase A-like 6B [K00016; EC 1.1.1.27]
117025198: L-lactate dehydrogenase A chain-like [K00016; EC 1.1.1.27]
LDHB (117029227): LOW QUALITY PROTEIN: L-lactate dehydrogenase B chain [K00016; EC 1.1.1.27]
117029673: LOW QUALITY PROTEIN: L-lactate dehydrogenase A-like 6A [K00016; EC 1.1.1.27]
117030307: L-lactate dehydrogenase A chain [K00016; EC 1.1.1.27]
117030373: L-lactate dehydrogenase C chain isoform X1 [K00016; EC 1.1.1.27]
117033104: uncharacterized protein LOC117033104 [K00016; EC 1.1.1.27]
117034307: L-lactate dehydrogenase A chain-like [K00016; EC 1.1.1.27]
117034517: L-lactate dehydrogenase A chain-like [K00016; EC 1.1.1.27]
117038106: L-lactate dehydrogenase A-like 6B isoform X1 [K00016; EC 1.1.1.27]
IDH2 (117018954): isocitrate dehydrogenase [NADP], mitochondrial [K00031; EC 1.1.1.42]
IDH1 (117025803): isocitrate dehydrogenase [NADP] cytoplasmic [K00031; EC 1.1.1.42]
G6PD (117020782): glucose-6-phosphate 1-dehydrogenase isoform X1 [K00036; EC 1.1.1.49, 1.1.1.363]
PDHA2 (117022395): pyruvate dehydrogenase E1 component subunit alpha, testis-specific form, mitochondrial isoform X1 [K00161; EC 1.2.4.1]
PDHA1 (117022786): pyruvate dehydrogenase E1 component subunit alpha, somatic form, mitochondrial [K00161; EC 1.2.4.1]
PDHB (117036892): pyruvate dehydrogenase E1 component subunit beta, mitochondrial [K00162; EC 1.2.4.1]
HK3 (117016808): hexokinase-3 isoform X1 [K00844; EC 2.7.1.1]
HK2 (117033209): hexokinase-2 [K00844; EC 2.7.1.1]
HKDC1 (117035717): hexokinase HKDC1 [K00844; EC 2.7.1.1]
HK1 (117036227): hexokinase-1 isoform X1 [K00844; EC 2.7.1.1]
PFKP (117019931): ATP-dependent 6-phosphofructokinase, platelet type isoform X1 [K00850; EC 2.7.1.11]
PFKM (117028543): ATP-dependent 6-phosphofructokinase, muscle type [K00850; EC 2.7.1.11]
PFKL (117037858): ATP-dependent 6-phosphofructokinase, liver type [K00850; EC 2.7.1.11]
PKM (117023019): pyruvate kinase PKM isoform X1 [K00873; EC 2.7.1.40]
PIK3CD (117027443): phosphatidylinositol 4,5-bisphosphate 3-kinase catalytic subunit delta isoform isoform X1 [K00922; EC 2.7.1.153]
PIK3CA (117035064): phosphatidylinositol 4,5-bisphosphate 3-kinase catalytic subunit alpha isoform [K00922; EC 2.7.1.153]
PIK3CB (117037029): phosphatidylinositol 4,5-bisphosphate 3-kinase catalytic subunit beta isoform [K00922; EC 2.7.1.153]
PTEN (117035771): phosphatidylinositol 3,4,5-trisphosphate 3-phosphatase and dual-specificity protein phosphatase PTEN isoform X1 [K01110; EC 3.1.3.16, 3.1.3.48, 3.1.3.67]
GLS (117025726): glutaminase kidney isoform, mitochondrial isoform X1 [K01425; EC 3.5.1.2]
GLS2 (117028480): glutaminase liver isoform, mitochondrial isoform X1 [K01425; EC 3.5.1.2]
PGAM2 (117012262): phosphoglycerate mutase 2 [K01834; EC 5.4.2.11]
PGAM1 (117036246): phosphoglycerate mutase 1 [K01834; EC 5.4.2.11]
PIK3R1 (117024531): phosphatidylinositol 3-kinase regulatory subunit alpha isoform X1 [K02649]
PIK3R3 (117027160): phosphoinositide-3-kinase regulatory subunit alpha/beta/delta [K02649]
PIK3R2 (117038261): phosphatidylinositol 3-kinase regulatory subunit beta isoform X1 [K02649]
117013636: GTPase HRas-like [K02833]
HRAS (117029835): LOW QUALITY PROTEIN: GTPase HRas [K02833]
NTRK1 (117014296): high affinity nerve growth factor receptor [K03176; EC 2.7.10.1]
EGFR (117012187): epidermal growth factor receptor isoform X1 [K04361; EC 2.7.10.1]
FGFR1 (117021283): fibroblast growth factor receptor 1 isoform X1 [K04362; EC 2.7.10.1]
PDGFRA (117022011): platelet-derived growth factor receptor alpha isoform X1 [K04363; EC 2.7.10.1]
RAF1 (117037259): RAF proto-oncogene serine/threonine-protein kinase isoform X1 [K04366; EC 2.7.11.1]
MAP2K1 (117022968): dual specificity mitogen-activated protein kinase kinase 1 [K04368; EC 2.7.12.2]
MAP2K2 (117037633): dual specificity mitogen-activated protein kinase kinase 2 [K04369; EC 2.7.12.2]
MAPK1 (117017296): mitogen-activated protein kinase 1 [K04371; EC 2.7.11.24]
MYC (117034063): myc proto-oncogene protein [K04377]
TP53 (117013763): cellular tumor antigen p53 [K04451]
AKT3 (117018458): RAC-gamma serine/threonine-protein kinase isoform X1 [K04456; EC 2.7.11.1]
AKT1 (117023560): RAC-alpha serine/threonine-protein kinase isoform X1 [K04456; EC 2.7.11.1]
AKT2 (117035083): RAC-beta serine/threonine-protein kinase [K04456; EC 2.7.11.1]
ERBB2 (117013264): receptor tyrosine-protein kinase erbB-2 [K05083; EC 2.7.10.1]
PDGFRB (117016666): platelet-derived growth factor receptor beta isoform X1 [K05089; EC 2.7.10.1]
KIT (117022389): mast/stem cell growth factor receptor Kit isoform X1 [K05091; EC 2.7.10.1]
FLT3 (117021070): receptor-type tyrosine-protein kinase FLT3 [K05092; EC 2.7.10.1]
FGFR2 (117035827): fibroblast growth factor receptor 2 isoform X1 [K05093; EC 2.7.10.1]
FGFR3 (117022243): fibroblast growth factor receptor 3 isoform X1 [K05094; EC 2.7.10.1]
MET (117018153): hepatocyte growth factor receptor isoform X1 [K05099; EC 2.7.10.1]
NTRK3 (117018962): NT-3 growth factor receptor isoform X1 [K05101; EC 2.7.10.1]
RET (117036190): proto-oncogene tyrosine-protein kinase receptor Ret [K05126; EC 2.7.10.1]
SLC1A5 (117035151): solute carrier family 1 (neutral amino acid transporter), member 5 [K05616]
MTOR (117026614): serine/threonine-protein kinase mTOR [K07203; EC 2.7.11.1]
SLC2A1 (117027370): solute carrier family 2, facilitated glucose transporter member 1 [K07299]
SLC2A2 (117012522): MFS transporter, SP family, solute carrier family 2 (facilitated glucose transporter), member 2 [K07593]
KRAS (117028978): GTPase KRas isoform X1 [K07827]
NRAS (117014672): GTPase NRas [K07828]
SLC16A3 (117012653): MFS transporter, MCT family, solute carrier family 16 (monocarboxylic acid transporters), member 3 [K08180]
HIF1A (117023595): hypoxia-inducible factor 1-alpha [K08268]
SIRT3 (117030090): NAD-dependent protein deacetylase sirtuin-3, mitochondrial isoform X1 [K11413; EC 2.3.1.286]
SIRT6 (117037902): NAD-dependent protein deacetylase sirtuin-6 isoform X1 [K11416; EC 2.3.1.286]
PDK1 (117026133): pyruvate dehydrogenase (acetyl-transferring) kinase isozyme 1, mitochondrial [K12077; EC 2.7.11.2]
GCK (117012405): hexokinase-4 isoform X1 [K12407; EC 2.7.1.2]
SLC7A5 (117034645): large neutral amino acids transporter small subunit 1 [K13780]
TIGAR (117029138): fructose-2,6-bisphosphatase TIGAR [K14634; EC 3.1.3.46]
SCO2 (117028160): protein SCO2 [K23755]
